Lysine degradation - Sinorhizobium chiapasense
KEGG pathway schp00310
Organism: Sinorhizobium chiapasense (Prokaryotes > Bacteria > Alphaproteobacteria > Sinorhizobium)
Genes are placed on KEGG's reference pathway by orthology. The organism may not use every step.
Class: Metabolism > Amino acid metabolism

## Reactions
* 5-Oxopentanoate <=> Glutarate. 5-Oxopentanoate + NAD+ + H2O <=> Glutarate + NADH + H+ (R02401, EC 1.2.1.20). Catalysed by succinate-semialdehyde dehydrogenase / glutarate-semialdehyde dehydrogenase: gabD (RB548_18530), RB548_28340, RB548_28890.
* Glutarate => Glutaryl-CoA. Glutarate + Succinyl-CoA <=> Glutaryl-CoA + Succinate (R13035, EC 2.8.3.-). Catalysed by glutaryl-CoA transferase: RB548_28920.
* Glutaryl-CoA => Crotonoyl-CoA. Glutaryl-CoA + Electron-transferring flavoprotein <=> Crotonoyl-CoA + Reduced electron-transferring flavoprotein + CO2 (R02488, EC 1.3.8.6). Catalysed by glutaryl-CoA dehydrogenase: RB548_01850, RB548_28925.
* Crotonoyl-CoA => (S)-3-Hydroxybutanoyl-CoA. (S)-3-Hydroxybutanoyl-CoA <=> Crotonoyl-CoA + H2O (R03026, EC 4.2.1.17). Catalysed by enoyl-CoA hydratase: RB548_20605; 3-hydroxyacyl-CoA dehydrogenase / enoyl-CoA hydratase / 3-hydroxybutyryl-CoA epimerase: RB548_00835.
* (S)-3-Hydroxybutanoyl-CoA <=> Acetoacetyl-CoA. (S)-3-Hydroxybutanoyl-CoA + NAD+ <=> Acetoacetyl-CoA + NADH + H+ (R01975, EC 1.1.1.35). Catalysed by 3-hydroxyacyl-CoA dehydrogenase / enoyl-CoA hydratase / 3-hydroxybutyryl-CoA epimerase: RB548_00835.
* Acetoacetyl-CoA => Acetyl-CoA. 2 Acetyl-CoA <=> CoA + Acetoacetyl-CoA (R00238, EC 2.3.1.9). Catalysed by acetyl-CoA C-acetyltransferase: RB548_00840, RB548_03115, RB548_16440, RB548_18075, RB548_23775.
* D-Lysine <=> 6-Amino-2-oxohexanoate (R13034). Catalysed by D-lysine oxidase: RB548_02310.
* Delta1-Piperideine-2-carboxylate => L-Pipecolate. L-Pipecolate + NADP+ <=> Delta1-Piperideine-2-carboxylate + NADPH + H+ (R02203, EC 1.5.1.21). Catalysed by delta1-piperideine-2-carboxylate reductase: RB548_16710.
* L-Pipecolate => (S)-2,3,4,5-Tetrahydropyridine-2-carboxylate. (S)-2,3,4,5-Tetrahydropyridine-2-carboxylate <=> L-Pipecolate (R08414). Catalysed by L-pipecolate oxidase: RB548_12700.
* L-2-Aminoadipate 6-semialdehyde <=> L-2-Aminoadipate (R13037). Catalysed by L-aminoadipate-semialdehyde dehydrogenase: RB548_18195.
* 2-Oxoadipate => (R)-2-Hydroxyglutarate. 2-Oxoadipate + Oxygen <=> (R)-2-Hydroxyglutarate + CO2 (R13011, EC 1.13.11.93). Catalysed by 2-oxoadipate dioxygenase/decarboxylase: RB548_18185.
* [Dihydrolipoyllysine-residue succinyltransferase] S-glutaryldihydrolipoyllysine => Glutaryl-CoA. Glutaryl-CoA + Enzyme N6-(dihydrolipoyl)lysine <=> CoA + [Dihydrolipoyllysine-residue succinyltransferase] S-glutaryldihydrolipoyllysine (R02571, EC 2.3.1.61). Catalysed by 2-oxoglutarate dehydrogenase E2 component (dihydrolipoamide succinyltransferase): odhB (RB548_17350).
* Enzyme N6-(dihydrolipoyl)lysine => Enzyme N6-(lipoyl)lysine. Enzyme N6-(dihydrolipoyl)lysine + NAD+ <=> Enzyme N6-(lipoyl)lysine + NADH + H+ (R07618, EC 1.8.1.4). Catalysed by dihydrolipoyl dehydrogenase: lpdA (RB548_06450), lpdA (RB548_16435), lpdA (RB548_17320).
* 5-Aminopentanal => 5-Aminopentanoate. 5-Aminopentanal + NAD+ + H2O <=> 5-Aminopentanoate + NADH + H+ (R12215, EC 1.2.1.19). Catalysed by aminobutyraldehyde dehydrogenase: RB548_12945.
* L-Lysine <=> (3S)-3,6-Diaminohexanoate (R00461, EC 5.4.3.2). Catalysed by lysine 2,3-aminomutase: RB548_20110.
* D-Lysine <=> 6-Amino-2-oxohexanoate. D-Lysine + 2-Oxo acid <=> 6-Amino-2-oxohexanoate + D-Amino acid (R02851, EC 2.6.1.21). Catalysed by D-alanine transaminase: RB548_06515.
* 4-Trimethylammoniobutanal => 4-Trimethylammoniobutanoate. 4-Trimethylammoniobutanal + NAD+ + H2O <=> 4-Trimethylammoniobutanoate + NADH + H+ (R03283, EC 1.2.1.3). Catalysed by aldehyde dehydrogenase (NAD+): RB548_14530, RB548_28330, RB548_29385.
